DTTP biosynthesis in Crocosphaera chwakensis CCY0110

Class: Pyrimidine metabolism. Proteins placed by automatic annotation (unreviewed entries).

Member: thymidylate synthase (FAD) (EC 2.1.1.148). Genes: thyX (CY0110_23826, A3ILJ9)
  dUMP + (6R)-5,10-methylene-5,6,7,8-tetrahydrofolate + NADPH + H(+) = dTMP + (6S)-5,6,7,8-tetrahydrofolate + NADP(+) [RHEA:29043]
